Reactions with no subsystem in Clostridium colicanis 209318
Subsystem of AGORA2 Clostridium colicanis 209318, a genome-scale metabolic model of Clostridium colicanis 209318, version 2.01. It holds 7 reactions and 11 genes.

reaction | equation | compartment | EC | gene rule | PMID
ATP synthase (four protons for one ATP) | ADP [cytosol] + 4 proton [extracellular space] + hydrogenphosphate [cytosol] → ATP [cytosol] + Water [cytosol] + 3 proton [cytosol] | several | 3.6.3.14 | unknown genes and HMPREF1092_RS14615 and HMPREF1092_RS14620 and HMPREF1092_RS14630 and unknown gene and HMPREF1092_RS14610 and unknown gene and HMPREF1092_RS14625 | -
cytochrome oxidase bd (ubiquinol-8: 2 protons) | 2 proton [cytosol] + 0.5 O2 [cytosol] + Ubiquinol-8 [cytosol] → Water [cytosol] + 2 proton [extracellular space] + Ubiquinone-8 [cytosol] | several | 1.10.3.14 | unknown genes and HMPREF1092_RS08590 | -
Nitrate reductase (Ubiquinol-8) | 2 proton [cytosol] + Nitrate [cytosol] + Ubiquinol-8 [cytosol] → Water [cytosol] + 2 proton [extracellular space] + Nitrite [cytosol] + Ubiquinone-8 [cytosol] | several | 1.7.99.4 | HMPREF1092_RS06110 or HMPREF1092_RS13825 | -
nitrite Reductase (NADH) | 5 proton + 3 Nicotinamide adenine dinucleotide - reduced + Nitrite → 2 Water + 3 Nicotinamide adenine dinucleotide + Ammonium | cytosol | 1.7.1.15 | (HMPREF1092_RS06115 or HMPREF1092_RS13820) or HMPREF1092_RS06120 or (unknown gene and (HMPREF1092_RS06110 or HMPREF1092_RS13825) and unknown gene) | -
Nitrite reductase (NADP) | 5 proton + 3 Nicotinamide adenine dinucleotide phosphate - reduced + Nitrite → 2 Water + 3 Nicotinamide adenine dinucleotide phosphate + Ammonium | cytosol | 1.7.1.4 | (HMPREF1092_RS06115 or HMPREF1092_RS13820) or HMPREF1092_RS06120 | -
Nitrate reductase (Menaquinol-8) | 2 proton [cytosol] + Menaquinol 8 [cytosol] + Nitrate [cytosol] → Water [cytosol] + 2 proton [extracellular space] + Menaquinone 8 [cytosol] + Nitrite [cytosol] | several | 1.7.99.4 | HMPREF1092_RS13825 or HMPREF1092_RS06110 | -
bio1 | 0.0079397 10-Formyltetrahydrofolate + 0.0079397 2-Demethylmenaquinone 8 + 0.0079397 5-Methyltetrahydrofolate + 0.0079397 acyl carrier protein + 0.0018061 Peptidoglycan polymer (n subunits) + 0.0079397 Adenosylcobalamin + 0.0018061 Anteisoheptadecanoyllipoteichoic acid (n=24), linked, unsubstituted + 0.0018061 Anteisoheptadecanoyllipoteichoic acid (n=24), linked, N-acetyl-D-glucosamine + 0.0018061 Anteisoheptadecanoyllipoteichoic acid (n=24), linked, D-alanine substituted + 0.0018061 Anteisoheptadecanoyllipoteichoic acid (n=24), linked, glucose substituted + 0.26756 L-alanine + 0.0079397 S-Adenosyl-L-methionine + 0.1934 L-arginine + 0.14833 L-asparagine + 0.14833 L-aspartate + 41.2914 ATP + 0.0079397 calcium(2+) + 0.0079397 Chloride + 0.0085871 cardiolipin (tetraoctadecanoyl, n-C18:0) + 0.0085871 cardiolipin (14-methyl-hexadecanoyl, anteiso-C17) + 0.0085871 cardiolipin (15-methyl-hexadecanoyl, iso-C17) + 0.0079397 Coenzyme A + 0.0079397 Co2+ + 0.026124 CTP + 0.0079397 Cu2+ + 0.056954 L-cysteine + 0.019541 dATP + 0.0073382 dCTP + 0.0073382 dGTP + DNA replication + 0.019541 dTTP + 0.0079397 Flavin adenine dinucleotide oxidized + 0.0079397 Fe2+ + 0.0079397 Fe3+ + 0.261 L-glutamine + 0.261 L-glutamate + 0.40933 Glycine + 0.0018061 glycerol teichoic acid (n=45), linked, unsubstituted + 0.0018061 glycerol teichoic acid (n=45), linked, D-ala substituted + 0.0018061 glycerol teichoic acid (n=45), linked, glucose substituted + 0.0079397 Reduced glutathione + 0.042403 GTP + 41.257 proton + 0.081948 L-histidine + 0.0018061 Isoheptadecanoyllipoteichoic acid (n=24), linked, unsubstituted + 0.0018061 Isoheptadecanoyllipoteichoic acid (n=24), linked, N-acetyl-D-glucosamine + 0.0018061 Isoheptadecanoyllipoteichoic acid (n=24), linked, D-alanine substituted + 0.0018061 Isoheptadecanoyllipoteichoic acid (n=24), linked, glucose substituted + 0.27043 L-isoleucine + 0.0079397 potassium + 0.34746 L-leucine + 0.3237 L-lysine + 0.1135 L-methionine + 0.0079397 magnesium + 0.0079397 Mn2+ + 0.0079397 Menaquinone 8 + 0.0079397 Nicotinamide adenine dinucleotide + 0.0079397 Nicotinamide adenine dinucleotide phosphate + 0.0085871 phosphatidylethanolamine (dioctadecanoyl, n-C18:0) + 0.0085871 Phosphatidylethanolamine (14-methyl-hexadecanoyl, anteiso-C17) + 0.0085871 Phosphatidylethanolamine (15-methyl-hexadecanoyl, iso-C17) + 0.0085871 Phosphatidylglycerol (dioctadecanoyl, n-C18:0) + 0.0085871 Phosphatidylglycerol (14-methyl-hexadecanoyl, anteiso-C17) + 0.0085871 Phosphatidylglycerol (15-methyl-hexadecanoyl, iso-C17) + 0.17619 L-phenylalanine + 0.0079397 Protoheme + 0.16103 L-proline + Protein biosynthesis + 0.0079397 Putrescine + 0.0079397 Pyridoxal 5-phosphate + 0.0079397 Ubiquinone-8 + 0.0079397 Riboflavin + RNA transcription + 0.21675 L-serine + 0.0079397 Siroheme + 0.0079397 sulfate + 0.0079397 Spermidine + 0.0018061 Stearoyllipoteichoic acid (n=24), linked, unsubstituted + 0.0018061 Stearoyllipoteichoic acid (n=24), linked, N-acetyl-D-glucosamine + 0.0018061 Stearoyllipoteichoic acid (n=24), linked, D-alanine substituted + 0.0018061 Stearoyllipoteichoic acid (n=24), linked, glucose substituted + 0.0018061 minor teichoic acid (acetylgalactosamine glucose phosphate, n=30) + 0.0079397 5,6,7,8-Tetrahydrofolate + 0.0079397 Thiamine diphosphate + 0.18684 L-threonine + 0.054496 L-tryptophan + 0.11104 L-tyrosine + 0.0018061 Undecaprenyl diphosphate + 0.028225 UTP + 0.30772 L-valine + 0.0079397 Zinc → 0.0072242 Peptidoglycan polymer (n-1 subunits) + 41.257 ADP + 0.0079397 apoprotein + Produced biomass + 0.0079397 Cobinamide + 0.0079397 5,6-Dimethylbenzimidazole + 45.354 Water + 41.2491 hydrogenphosphate + 0.18491 Diphosphate | cytosol | - | - | -

Genes: HMPREF1092_RS14615, HMPREF1092_RS14620, HMPREF1092_RS14630, HMPREF1092_RS14610, HMPREF1092_RS14625, HMPREF1092_RS08590, HMPREF1092_RS06110, HMPREF1092_RS13825, HMPREF1092_RS06115, HMPREF1092_RS13820, HMPREF1092_RS06120